Organism: Candidatus Tachikawaea gelatinosa. Proteins placed by automatic annotation (unreviewed entries).

Sub-pathway: coproporphyrinogen-III from 5-aminolevulinate
Step 2 of 4: hydroxymethylbilane synthase (EC 2.5.1.61). Genes: hemC (TGUWTKB_1260, A0A090AL92)
  4 porphobilinogen + H2O = hydroxymethylbilane + 4 NH4(+) [RHEA:13185]
Step 3 of 4: uroporphyrinogen-III synthase (EC 4.2.1.75). Genes: hemD (TGUWTKB_1270, A0A090ARH8)
  hydroxymethylbilane = uroporphyrinogen III + H2O [RHEA:18965]

Pathway: protoporphyrin-IX biosynthesis (porphyrin-containing compound metabolism) in Candidatus Tachikawaea gelatinosa.
